One subsystem of EMBL GEMs Ehrlichia muris AS145, a genome-scale metabolic model of Ehrlichia muris AS145: 7 reactions and 5 genes.
The model file names no subsystems; reactions are grouped by the subsystem or pathway that their identifiers have in BiGG, VMH, KEGG or MetaCyc, so a group may be only a fragment of its pathway.

1. Sedoheptulose 1,7-bisphosphate D-glyceraldehyde-3-phosphate-lyase, EC 4.1.2.13
   Sedoheptulose 1,7-bisphosphate <=> Dihydroxyacetone phosphate + D-Erythrose 4-phosphate  (cytosol)

2. Transaldolase, EC 2.2.1.2
   Glyceraldehyde 3-phosphate + Sedoheptulose 7-phosphate <=> D-Erythrose 4-phosphate + D-Fructose 6-phosphate  (cytosol)
   Genes: WP_024072083.1

3. Transketolase, EC 2.2.1.1
   D-Erythrose 4-phosphate + D-Xylulose 5-phosphate <=> D-Fructose 6-phosphate + Glyceraldehyde 3-phosphate  (cytosol)
   Genes: WP_024072184.1

4. Transketolase, EC 2.2.1.1
   Alpha-D-Ribose 5-phosphate + D-Xylulose 5-phosphate <=> Glyceraldehyde 3-phosphate + Sedoheptulose 7-phosphate  (cytosol)
   Genes: WP_024072184.1

5. Ribose-5-phosphate isomerase, EC 5.3.1.6
   Alpha-D-Ribose 5-phosphate <=> D-Ribulose 5-phosphate  (cytosol)
   Genes: WP_024072039.1

6. Ribulose 5-phosphate 3-epimerase, EC 5.1.3.1
   D-Ribulose 5-phosphate <=> D-Xylulose 5-phosphate  (cytosol)
   Genes: WP_024071686.1

7. Sedoheptulose-bisphosphatase, EC 3.1.3.37
   H2O + Sedoheptulose 1,7-bisphosphate => Phosphate + Sedoheptulose 7-phosphate  (cytosol)
   Genes: WP_024072270.1

Genes: WP_024071686.1, WP_024072039.1, WP_024072270.1, WP_024072083.1, WP_024072184.1

Subsystem: Pentose phosphate pathway